Hypericibacter-adhaerens (paromita98/RECONSTRUCTION-OF-GENOME-SCALE-METABOLIC-MODEL): taurine biosynthesis I
Organism: Hypericibacter adhaerens
3 reactions and 1 gene.

1. N,N-dimethylaniline,NADPH:oxygen oxidoreductase(N-oxide-forming) (rxn02398_c0), EC 1.14.13.8, 1.13.12.11
   H+ + O2 + NADPH + N,N-Dimethylaniline <=> H2O + NADP + N,N-Dimethylaniline N-oxide  (cytosol)
   Genes: NZ_CP042582_1_4346319_4345054
   KEGG R03344; MetaNetX MNXR108107

2. N,N,N-trimethylamine,NADPH:oxygen oxidoreductase (N-oxide-forming) (rxn03899_c0), EC 1.14.13.8, 1.13.12.11
   O2 + NADH + (CH3)3N => H2O + NAD + (CH3)3NO  (cytosol)
   Genes: NZ_CP042582_1_4346319_4345054

3. tamoxifen,NADPH:oxygen oxidoreductase (N-oxide-forming) (rxn11794_c0), EC 1.14.13.8, 1.13.12.11
   O2 + NADPH + Tamoxifen <=> H2O + NADP + Tamoxifen N-oxide  (cytosol)
   Genes: NZ_CP042582_1_4346319_4345054
   KEGG R08266; MetaNetX MNXR111821